Pyruvate metabolism - Gloeobacter morelensis
KEGG pathway gml00620
Organism: Gloeobacter morelensis (Prokaryotes > Bacteria > Cyanobacteriota > Gloeobacter)
Projected from a reference pathway through KEGG orthologs, so not all of it need apply to this organism.
Class: Metabolism > Carbohydrate metabolism

Pyruvate oxidation, pyruvate => acetyl-CoA (module M00307, complete in this genome):
(1) Pyruvate + Thiamin diphosphate => 2-(alpha-Hydroxyethyl)thiamine diphosphate. Pyruvate + Thiamin diphosphate <=> 2-(alpha-Hydroxyethyl)thiamine diphosphate + CO2 (R00014, EC 1.2.4.1). Catalysed by pyruvate dehydrogenase E1 component subunit alpha: pdhA (ISF26_04725), pdhA (ISF26_14125); pyruvate dehydrogenase E1 component subunit beta: ISF26_04720, ISF26_14135.
(2) 2-(alpha-Hydroxyethyl)thiamine diphosphate + Enzyme N6-(lipoyl)lysine <=> [Dihydrolipoyllysine-residue acetyltransferase] S-acetyldihydrolipoyllysine + Thiamin diphosphate (R03270, EC 1.2.4.1). Catalysed by pyruvate dehydrogenase E1 component subunit alpha: pdhA; pyruvate dehydrogenase E1 component subunit beta: ISF26_04720, ISF26_14135.
(3) [Dihydrolipoyllysine-residue acetyltransferase] S-acetyldihydrolipoyllysine <=> Acetyl-CoA + Enzyme N6-(dihydrolipoyl)lysine. Acetyl-CoA + Enzyme N6-(dihydrolipoyl)lysine <=> CoA + [Dihydrolipoyllysine-residue acetyltransferase] S-acetyldihydrolipoyllysine (R02569, EC 2.3.1.12). Catalysed by pyruvate dehydrogenase E2 component (dihydrolipoyllysine-residue acetyltransferase): ISF26_22155.
- Alternative to steps 1-3: Pyruvate => Acetyl-CoA. Pyruvate + CoA + NAD+ <=> Acetyl-CoA + CO2 + NADH + H+ (R00209, EC 1.2.1.104). Catalysed by pyruvate dehydrogenase E1 component subunit alpha: pdhA; pyruvate dehydrogenase E1 component subunit beta: ISF26_04720, ISF26_14135; dihydrolipoyl dehydrogenase: lpdA (ISF26_06565); pyruvate dehydrogenase E2 component (dihydrolipoyllysine-residue acetyltransferase): ISF26_22155.
(4) Enzyme N6-(dihydrolipoyl)lysine <=> Enzyme N6-(lipoyl)lysine. Enzyme N6-(dihydrolipoyl)lysine + NAD+ <=> Enzyme N6-(lipoyl)lysine + NADH + H+ (R07618, EC 1.8.1.4). Catalysed by dihydrolipoyl dehydrogenase: lpdA.

CAM (Crassulacean acid metabolism), dark (module M00168, complete in this genome):
(1) Phosphoenolpyruvate + CO2 => Oxaloacetate. Orthophosphate + Oxaloacetate <=> H2O + Phosphoenolpyruvate + CO2 (R00345, EC 4.1.1.31). Catalysed by phosphoenolpyruvate carboxylase: ppc (ISF26_20105).
(2) Oxaloacetate <=> (S)-Malate. (S)-Malate + NAD+ <=> Oxaloacetate + NADH + H+ (R00342, EC 1.1.1.37). Catalysed by malate dehydrogenase: mdh (ISF26_22820).

Further reactions:
- Acetyl phosphate <=> Acetate. ATP + Acetate <=> ADP + Acetyl phosphate (R00315, EC 2.7.2.1). Catalysed by acetate kinase: ISF26_12395.
- Pyruvate <=> Phosphoenolpyruvate. ATP + Pyruvate + H2O <=> AMP + Phosphoenolpyruvate + Orthophosphate (R00199, EC 2.7.9.2). Catalysed by pyruvate, water dikinase: ppsA (ISF26_00610), ISF26_09840.
- Phosphoenolpyruvate => Pyruvate. ATP + Pyruvate <=> ADP + Phosphoenolpyruvate (R00200, EC 2.7.1.40). Catalysed by pyruvate kinase: ISF26_00670, pyk (ISF26_12680), pyk (ISF26_20335).
- Acetyl phosphate => Acetate. Acetyl phosphate + H2O <=> Acetate + Orthophosphate (R00317, EC 3.6.1.7). Catalysed by acylphosphatase: ISF26_08890.
- Acetyl-CoA + Formate <=> Pyruvate. Acetyl-CoA + Formate <=> CoA + Pyruvate (R00212, EC 2.3.1.54). Catalysed by formate C-acetyltransferase: ISF26_07270.
- Acetate <=> Acetyl adenylate. ATP + Acetate <=> Diphosphate + Acetyl adenylate (R00316, EC 6.2.1.1). Catalysed by acetyl-CoA synthetase: acs (ISF26_18850).
- Acetyl adenylate <=> Acetyl-CoA. Acetyl adenylate + CoA <=> AMP + Acetyl-CoA (R00236, EC 6.2.1.1). Catalysed by acetyl-CoA synthetase: acs.
- (S)-Malate <=> Pyruvate. (S)-Malate + NAD+ <=> Pyruvate + CO2 + NADH + H+ (R00214, EC 1.1.1.38). Catalysed by malate dehydrogenase (oxaloacetate-decarboxylating): ISF26_14675.
- Acetyl-CoA => Malonyl-CoA. ATP + Acetyl-CoA + HCO3- <=> ADP + Orthophosphate + Malonyl-CoA (R00742, EC 6.4.1.2). Catalysed by acetyl-CoA carboxylase, biotin carboxylase subunit: accC (ISF26_14420); acetyl-CoA carboxylase carboxyl transferase subunit alpha: ISF26_12945; acetyl-CoA carboxylase carboxyl transferase subunit beta: ISF26_02075; acetyl-CoA carboxylase biotin carboxyl carrier protein: accB (ISF26_19250).
- Acetyl-CoA => alpha-Isopropylmalate. alpha-Isopropylmalate + CoA <=> Acetyl-CoA + 3-Methyl-2-oxobutanoic acid + H2O (R01213, EC 2.3.3.13). Catalysed by 2-isopropylmalate synthase: ISF26_01500, cimA (ISF26_20140).
- Phosphoenolpyruvate => Pyruvate. Nucleoside triphosphate + Pyruvate <=> NDP + Phosphoenolpyruvate (R02320, EC 2.7.1.40). Catalysed by pyruvate kinase: ISF26_00670, pyk.
- (S)-Lactate <=> Pyruvate. (S)-Lactate + NAD+ <=> Pyruvate + NADH + H+ (R00703, EC 1.1.1.27). Catalysed by L-lactate dehydrogenase: ISF26_12675.
- Acetaldehyde <=> Acetate. Acetaldehyde + NADP+ + H2O <=> Acetate + NADPH + H+ (R00711, EC 1.2.1.-). Catalysed by aldehyde dehydrogenase: ISF26_17065.
- Ethanol <=> Acetaldehyde. Ethanol + NAD+ <=> Acetaldehyde + NADH + H+ (R00754, EC 1.1.1.1). Catalysed by S-(hydroxymethyl)glutathione dehydrogenase / alcohol dehydrogenase: ISF26_11805.
- (R)-S-Lactoylglutathione => (R)-Lactate. (R)-S-Lactoylglutathione + H2O <=> Glutathione + (R)-Lactate (R01736, EC 3.1.2.6). Catalysed by hydroxyacylglutathione hydrolase: gloB (ISF26_12590).
- (R)-S-Lactoylglutathione <=> Methylglyoxal. (R)-S-Lactoylglutathione <=> Glutathione + Methylglyoxal (R02530, EC 4.4.1.5). Catalysed by lactoylglutathione lyase: gloA (ISF26_01715).

Other genes on the map:
- ISF26_18525: pyruvate carboxylase subunit

Modules complete in this genome:
- CAM (Crassulacean acid metabolism), dark (M00168)
- Pyruvate oxidation, pyruvate => acetyl-CoA (M00307)
